Ubiquinone biosynthesis in Aspergillus puulaauensis

Class: Cofactor biosynthesis. Proteins placed by automatic annotation (unreviewed entries).

Member: 2-methoxy-6-polyprenyl-1,4-benzoquinol methylase (EC 2.1.1.201). Genes: COQ5 (APUU_21370A, A0A7R7XGT9)
  a 2-methoxy-6-(all-trans-polyprenyl)benzene-1,4-diol + S-adenosyl-L-methionine = a 5-methoxy-2-methyl-3-(all-trans-polyprenyl)benzene-1,4-diol + S-adenosyl-L-homocysteine + H(+) [RHEA:28286]
Member: 3-demethylubiquinol 3-O-methyltransferase (EC 2.1.1.64); polyprenyldihydroxybenzoate methyltransferase (EC 2.1.1.114). Genes: COQ3 (APUU_21053A, A0A7R8AJ01)
  a 3-demethylubiquinol + S-adenosyl-L-methionine = a ubiquinol + S-adenosyl-L-homocysteine + H(+) [RHEA:44380]
  a 3-demethylubiquinone + S-adenosyl-L-methionine = a ubiquinone + S-adenosyl-L-homocysteine [RHEA:81215]
  a 3,4-dihydroxy-5-(all-trans-polyprenyl)benzoate + S-adenosyl-L-methionine = a 4-hydroxy-3-methoxy-5-(all-trans-polyprenyl)benzoate + S-adenosyl-L-homocysteine + H(+) [RHEA:44452]
Member: 4-hydroxybenzoate polyprenyltransferase (EC 2.5.1.39). Genes: COQ2 (APUU_70470A, A0A7R8ARY4)
  an all-trans-polyprenyl diphosphate + 4-hydroxybenzoate = a 4-hydroxy-3-(all-trans-polyprenyl)benzoate + diphosphate [RHEA:44504]
Member: 3-demethoxyubiquinol 3-hydroxylase (EC 1.14.99.60). Genes: COQ7 (APUU_70773A, A0A7R7XYD8)
  a 5-methoxy-2-methyl-3-(all-trans-polyprenyl)benzene-1,4-diol + AH2 + O2 = a 3-demethylubiquinol + A + H2O [RHEA:50908]
Member: 4-hydroxy-3-methoxy-5-polyprenylbenzoate decarboxylase (EC 4.1.1.130). Genes: COQ4 (APUU_31140A, A0A7R8AMT1)
  a 4-hydroxy-3-methoxy-5-(all-trans-polyprenyl)benzoate + H(+) = a 2-methoxy-6-(all-trans-polyprenyl)phenol + CO2 [RHEA:81179]
Member: 4-hydroxy-3-polyprenylbenzoate 5-hydroxylase (EC 1.14.15.45); 2-methoxy-6-polyprenylphenol 4-hydroxylase (EC 1.14.15.46). Genes: COQ6 (APUU_60287A, A0A7R7XUW3)
  a 4-hydroxy-3-(all-trans-polyprenyl)benzoate + 2 reduced [2Fe-2S]-[ferredoxin] + O2 + 2 H(+) = a 3,4-dihydroxy-5-(all-trans-polyprenyl)benzoate + 2 oxidized [2Fe-2S]-[ferredoxin] + H2O [RHEA:81195]
  a 2-methoxy-6-(all-trans-polyprenyl)phenol + 2 reduced [2Fe-2S]-[ferredoxin] + O2 + 2 H(+) = a 2-methoxy-6-(all-trans-polyprenyl)benzene-1,4-diol + 2 oxidized [2Fe-2S]-[ferredoxin] + H2O [RHEA:81183]
Other members. Genes: COQ9 (APUU_40729S, A0A7R7XMR5)
